Reactions with no subsystem in Vibrio sp. (strain Ex25) (part 6 of 7)
Subsystem of Path2Models BMID000000141783, a genome-scale metabolic model of Vibrio sp. (strain Ex25). It holds 867 reactions and 655 genes.

- diphosphate(3-) + RNA <=> RNA + ribonucleoside triphosphate in the intracellular. MNXR14612_i (EC 2.7.7.48, 2.7.7.6), encoded by MetaCyc_GJJG_109_MONOMER or MetaCyc_GJJG_255_MONOMER or MetaCyc_GJJG_599_MONOMER or MetaCyc_GJJG_600_MONOMER.
- RNA + ribonucleoside diphosphate <=> RNA + phosphate in the intracellular. MNXR17217_i (EC 2.7.7.56, 2.7.7.8), encoded by MetaCyc_GJJG_5_MONOMER or MetaCyc_GJJG_219_MONOMER or MetaCyc_GJJG_1104_MONOMER.
- RNA + H2O <=> a 3' phosphooligonucleotide + nucleoside 3'-phosphate in the intracellular. MNXR61660_i (EC 3.1.27.1, 3.1.27.5), encoded by MetaCyc_GJJG_1430_MONOMER.
- H2O + a nucleoside 2',3'-cyclic phosphate <=> H(+) + nucleoside 3'-phosphate in the intracellular. Nucleoside-2',3'-cyclic-phosphate 3'-nucleotidohydrolase (EC 3.1.4.16), encoded by MetaCyc_GJJG_101_MONOMER. KEGG R03423.
- H(+) + ATP + ribonucleoside diphosphate <=> ribonucleoside triphosphate + ADP in the intracellular. ATP:nucleoside-diphosphate phosphotransferase (EC 2.7.4.6), encoded by MetaCyc_GJJG_2876_MONOMER. KEGG R00331.
- H2O + ribonucleoside triphosphate <=> 2 H(+) + ribonucleoside diphosphate + phosphate in the intracellular. NTP phosphohydrolase (EC 3.6.1.15, 3.6.4.13), encoded by MetaCyc_GJJG_930_MONOMER. KEGG R02319.
- thioredoxin + ribonucleoside diphosphate <=> thioredoxin disulfide + H2O + 2'-deoxyribonucleoside diphosphate in the intracellular. 2'-Deoxyribonucleoside diphosphate:oxidized-thioredoxin 2'-oxidoreductase (EC 1.17.4.1), encoded by MetaCyc_GJJG_1604_MONOMER or MetaCyc_GJJG_1605_MONOMER. KEGG R04294.
- thioredoxin <=> thioredoxin disulfide + 2 e(-) in the intracellular. MNXR64198_i, no gene assigned.
- thioredoxin + a protein-L-methionine-(S)-S-oxide <=> thioredoxin disulfide + H2O + L-methionine zwitterion in the intracellular. MNXR63596_i (EC 1.8.4.11), encoded by MetaCyc_GJJG_3860_MONOMER or MetaCyc_GJJG_87_MONOMER or MetaCyc_GJJG_1400_MONOMER.
- H2O + a protein with N-terminal methionine <=> L-methionine zwitterion + a peptide in the intracellular. MNXR61744_i (EC 3.4.11.18), encoded by MetaCyc_GJJG_1236_MONOMER.
- thioredoxin + a protein-L-methionine-(R)-S-oxide <=> thioredoxin disulfide + H2O + L-methionine zwitterion in the intracellular. MNXR61474_i (EC 1.8.4.12), encoded by MetaCyc_GJJG_3860_MONOMER.
- thioredoxin + L-methionine (S)-S-oxide zwitterion <=> thioredoxin disulfide + H2O + L-methionine zwitterion in the intracellular. L-methionine:thioredoxin-disulfide S-oxidoreductase (EC 1.8.4.11, 1.8.4.13), encoded by MetaCyc_GJJG_3770_MONOMER. KEGG R07606.
- thioredoxin + L-methionine (R)-S-oxide zwitterion <=> thioredoxin disulfide + H2O + L-methionine zwitterion in the intracellular. L-methionine:thioredoxin-disulfide S-oxidoreductase [L-methionine (R)-S-oxide-forming] (EC 1.8.4.14), encoded by MetaCyc_GJJG_3770_MONOMER. KEGG R07608.
- thioredoxin + biotinate sulfoxide <=> thioredoxin disulfide + H2O + biotin in the intracellular. MNXR63936_i (EC 1.-.-.-), encoded by MetaCyc_GJJG_3946_MONOMER.
- a biotinylated [BCCP monomer] + diphosphate(3-) + AMP <=> a [biotin-carboxyl-carrier protein monomer] + ATP + biotin in the intracellular. MNXR20176_i (EC 6.3.4.15), encoded by MetaCyc_GJJG_585_MONOMER.
- thioredoxin + ribonucleoside triphosphate <=> thioredoxin disulfide + H2O + 2'-deoxyribonucleoside triphosphate in the intracellular. 2'-Deoxyribonucleoside triphosphate:oxydized-thioredoxin 2'-oxidoreductase (EC 1.17.4.2), encoded by MetaCyc_GJJG_3174_MONOMER. KEGG R04315.
- 5-L-glutamyl amino acid + a peptide <=> a (5-L-glutamyl)-L-peptide + an L-amino acid in the intracellular. MNXR61958_i (EC 2.3.2.2), encoded by MetaCyc_GJJG_2_MONOMER or MetaCyc_GJJG_500_MONOMER.
- dipeptide <=> 2 an L-amino acid in the intracellular. MNXR61750_i (EC 3.4.13.19), encoded by MetaCyc_GJJG_4639_MONOMER.
- H2O + protein polypeptide chain <=> an L-amino acid + a peptide in the intracellular. MNXR61741_i (EC 3.4.11.-, 3.4.11.13, 3.4.11.22, 3.4.11.23), encoded by MetaCyc_GJJG_505_MONOMER or MetaCyc_GJJG_2877_MONOMER.
- H2O + a peptide <=> an L-amino acid + a peptide in the intracellular. MNXR61739_i (EC 3.4.11.1, 3.4.11.14, 3.4.11.16, 3.4.11.9, 3.4.16.5, 3.4.17.1, 3.4.17.18, 3.4.17.19), encoded by MetaCyc_GJJG_3699_MONOMER or MetaCyc_GJJG_490_MONOMER or MetaCyc_GJJG_2160_MONOMER or MetaCyc_GJJG_505_MONOMER or MetaCyc_GJJG_886_MONOMER.
- H2O + tripeptide <=> an L-amino acid + dipeptide in the intracellular. MNXR61746_i (EC 3.4.11.4), encoded by MetaCyc_GJJG_3573_MONOMER.
- H2O + protein polypeptide chain <=> a peptide in the intracellular. MNXR61807_i (EC 3.4.24.-, 3.4.24.55, 3.4.24.76, 3.4.24.77), encoded by MetaCyc_GJJG_3899_MONOMER or MetaCyc_GJJG_1108_MONOMER or MetaCyc_GJJG_1109_MONOMER or MetaCyc_GJJG_2911_MONOMER.
- protein polypeptide chain <=> a peptide in the intracellular. MNXR61742_i (EC 3.4.11.15, 3.4.11.20, 3.4.11.21, 3.4.11.3, 3.4.11.6, 3.4.18.1, 3.4.21.-, 3.4.21.1, 3.4.21.10, 3.4.21.100, 3.4.21.102, 3.4.21.103, 3.4.21.106, 3.4.21.107, 3.4.21.108, 3.4.21.109, 3.4.21.112, 3.4.21.117, 3.4.21.118, 3.4.21.12, 3.4.21.19, 3.4.21.2, 3.4.21.20, 3.4.21.25, 3.4.21.26, 3.4.21.3, 3.4.21.34, 3.4.21.35, 3.4.21.36, 3.4.21.37, 3.4.21.39, 3.4.21.4, 3.4.21.48, 3.4.21.49, 3.4.21.50, 3.4.21.53, 3.4.21.57, 3.4.21.59, 3.4.21.61, 3.4.21.62, 3.4.21.63, 3.4.21.64, 3.4.21.65, 3.4.21.66, 3.4.21.67, 3.4.21.70, 3.4.21.71, 3.4.21.76, 3.4.21.78, 3.4.21.79, 3.4.21.80, 3.4.21.81, 3.4.21.82, 3.4.21.90, 3.4.21.91, 3.4.21.92, 3.4.21.93, 3.4.21.94, 3.4.21.96, 3.4.21.97, 3.4.21.99, 3.4.22.1, 3.4.22.10, 3.4.22.15, 3.4.22.16, 3.4.22.2, 3.4.22.25, 3.4.22.27, 3.4.22.3, 3.4.22.30, 3.4.22.31, 3.4.22.32, 3.4.22.33, 3.4.22.34, 3.4.22.35, 3.4.22.37, 3.4.22.38, 3.4.22.39, 3.4.22.41, 3.4.22.42, 3.4.22.43, 3.4.22.44, 3.4.22.46, 3.4.22.47, 3.4.22.48, 3.4.22.50, 3.4.22.51, 3.4.22.52, 3.4.22.6, 3.4.22.67, 3.4.22.7, 3.4.22.8, 3.4.23.1, 3.4.23.12, 3.4.23.16, 3.4.23.18, 3.4.23.19, 3.4.23.2, 3.4.23.20, 3.4.23.21, 3.4.23.22, 3.4.23.23, 3.4.23.24, 3.4.23.25, 3.4.23.26, 3.4.23.28, 3.4.23.29, 3.4.23.3, 3.4.23.30, 3.4.23.31, 3.4.23.32, 3.4.23.34, 3.4.23.40, 3.4.23.41, 3.4.23.42, 3.4.23.44, 3.4.23.47, 3.4.23.49, 3.4.23.5, 3.4.24.1, 3.4.24.11, 3.4.24.12, 3.4.24.15, 3.4.24.17, 3.4.24.18, 3.4.24.20, 3.4.24.21, 3.4.24.22, 3.4.24.23, 3.4.24.24, 3.4.24.25, 3.4.24.26, 3.4.24.27, 3.4.24.28, 3.4.24.29, 3.4.24.30, 3.4.24.31, 3.4.24.33, 3.4.24.34, 3.4.24.35, 3.4.24.36, 3.4.24.37, 3.4.24.38, 3.4.24.39, 3.4.24.40, 3.4.24.41, 3.4.24.42, 3.4.24.43, 3.4.24.44, 3.4.24.45, 3.4.24.46, 3.4.24.47, 3.4.24.48, 3.4.24.49, 3.4.24.50, 3.4.24.51, 3.4.24.52, 3.4.24.53, 3.4.24.54, 3.4.24.6, 3.4.24.60, 3.4.24.61, 3.4.24.62, 3.4.24.63, 3.4.24.65, 3.4.24.66, 3.4.24.67, 3.4.24.69, 3.4.24.72, 3.4.24.73, 3.4.24.74, 3.4.24.78, 3.4.24.81, 3.4.24.83, 3.4.24.85, 3.4.25.1, 5.3.4.1), encoded by MetaCyc_GJJG_3566_MONOMER or MetaCyc_GJJG_3822_MONOMER or MetaCyc_GJJG_3899_MONOMER or MetaCyc_GJJG_1108_MONOMER or MetaCyc_GJJG_1109_MONOMER or MetaCyc_GJJG_2911_MONOMER or MetaCyc_GJJG_4266_MONOMER or MetaCyc_GJJG_1890_MONOMER or MetaCyc_GJJG_2546_MONOMER or MetaCyc_GJJG_4304_MONOMER or MetaCyc_GJJG_2544_MONOMER or MetaCyc_GJJG_11_MONOMER or MetaCyc_GJJG_1404_MONOMER or MetaCyc_GJJG_1927_MONOMER or MetaCyc_GJJG_4457_MONOMER or MetaCyc_GJJG_3341_MONOMER.
- oligopeptide <=> a peptide in the intracellular. MNXR61783_i (EC 3.4.21.83, 3.4.24.16, 3.4.24.70), encoded by MetaCyc_GJJG_344_MONOMER or MetaCyc_GJJG_3899_MONOMER or MetaCyc_GJJG_1108_MONOMER or MetaCyc_GJJG_1109_MONOMER or MetaCyc_GJJG_2911_MONOMER or MetaCyc_GJJG_4330_MONOMER.
- H2O + a 5-oxoprolyl-peptide <=> a peptide + 5-oxo-L-prolinate in the intracellular. MNXR61767_i (EC 3.4.19.3, 3.4.19.6), encoded by MetaCyc_GJJG_4577_MONOMER.
- a cleaved type IV prepillin + a peptide <=> a type IV prepillin in the intracellular. MNXR61801_i (EC 3.4.23.43), encoded by MetaCyc_GJJG_1032_MONOMER.
- a peptide <=> a collagen in the intracellular. MNXR61805_i (EC 3.4.24.3, 3.4.24.7), encoded by MetaCyc_GJJG_4446_MONOMER or MetaCyc_GJJG_2161_MONOMER.
- H2O + a peptide with a leader sequence <=> a leader sequence + a peptide in the intracellular. MNXR61786_i (EC 3.4.21.89), encoded by MetaCyc_GJJG_975_MONOMER.
- L-proline + a peptide <=> a L-prolyl peptide + H2O in the intracellular. MNXR61747_i (EC 3.4.11.5), encoded by MetaCyc_GJJG_4205_MONOMER.
- H2O + peptidoglycan <=> N-acetylmuramate + a peptide in the intracellular. MNXR61806_i (EC 3.4.24.32, 3.5.1.28), encoded by MetaCyc_GJJG_704_MONOMER.
- pristanate + CoA + ATP <=> pristanoyl-CoA + diphosphate(3-) + AMP in the intracellular. RXN66-484, encoded by MetaCyc_GJJG_3826_MONOMER or MetaCyc_GJJG_2110_MONOMER.
- diphosphate(3-) + AMP + 3-[(3aS,4S,7aS)-7a-methyl-1,5-dioxo-octahydro-1H-inden-4-yl]propanoyl-CoA <=> CoA + ATP + 9,17-dioxo-1,2,3,4,10,19-hexanorandrostan-5-oate in the intracellular. MNXR22341_i (EC 6.2.1.3), encoded by MetaCyc_GJJG_3826_MONOMER or MetaCyc_GJJG_2110_MONOMER or MetaCyc_GJJG_3471_MONOMER or MetaCyc_GJJG_42_MONOMER or MetaCyc_GJJG_1130_MONOMER or MetaCyc_GJJG_1573_MONOMER or MetaCyc_GJJG_2109_MONOMER or MetaCyc_GJJG_2593_MONOMER.
- 2 H(+) + 3-oxocholest-4-en-26-oate + CoA + ATP <=> diphosphate(3-) + AMP + 3-oxocholest-4-en-26-oyl-CoA in the intracellular. MNXR62670_i (EC 6.2.1.3), encoded by MetaCyc_GJJG_3826_MONOMER or MetaCyc_GJJG_2110_MONOMER or MetaCyc_GJJG_3471_MONOMER or MetaCyc_GJJG_42_MONOMER or MetaCyc_GJJG_1130_MONOMER or MetaCyc_GJJG_1573_MONOMER or MetaCyc_GJJG_2109_MONOMER or MetaCyc_GJJG_2593_MONOMER.
- H(+) + an apo glycine-cleavage complex H protein + lipoate + ATP <=> diphosphate(3-) + AMP + a [glycine-cleavage complex H protein] N6-lipoyl-L-lysine in the intracellular. MNXR24114_i (EC 2.7.7.63), encoded by MetaCyc_GJJG_3682_MONOMER.
- a [lipoyl-carrier protein] N6-lipoyl-L-lysine + glycine cleavage system lipoyl carrier <=> a [glycine-cleavage complex H protein] N6-lipoyl-L-lysine + lipoylprotein in the intracellular. MNXR62752_i (EC 2.3.1.200), no gene assigned.
- AMP + a [glycine-cleavage complex H protein] N6-lipoyl-L-lysine <=> an apo glycine-cleavage complex H protein + lipoyl-AMP(1-) in the intracellular. MNXR62758_i (EC 2.7.7.63), encoded by MetaCyc_GJJG_3682_MONOMER.
- AMP + a [lipoyl-carrier protein] N6-lipoyl-L-lysine <=> lipoyl-AMP(1-) + lipoylprotein in the intracellular. MNXR63595_i (EC 2.7.7.63), encoded by MetaCyc_GJJG_3682_MONOMER.
- H2O + a [lipoyl-carrier protein] N6-lipoyl-L-lysine <=> lipoate + lipoylprotein in the intracellular. MNXR62751_i (EC 3.5.1.-), no gene assigned.
- H2O + 8-oxo-GTP <=> H(+) + diphosphate(3-) + 8-oxo-GMP in the intracellular. MNXR9934_i (EC 3.5.4.25, 3.6.1.-, 3.6.1.19, 3.6.1.55, 3.6.1.56), no gene assigned.
- H(+) + H2O + 8-oxo-dGTP <=> 2 H(+) + diphosphate(3-) + 8-oxo-dGMP in the intracellular. 8-oxo-dGTP diphosphohydrolase (EC 3.6.1.55), encoded by MetaCyc_GJJG_3013_MONOMER. KEGG R09832.
- 4 H2O + 2 a peptidoglycan dimer (mycobacteria) <=> H(+) + a peptidoglycan with L,D cross-links (mycobacteria) + 4 D-alanine zwitterion + ω, mono-trans,octa-cis-decaprenyl diphosphate in the intracellular. MNXR21181_i, no gene assigned.
- peptidoglycan tetrapeptide, glycan chain 1 + peptidoglycan tetrapeptide, glycan chain 2 <=> peptidoglycan DAP-DAP crosslink + D-alanine zwitterion in the intracellular. MNXR49867_i, encoded by MetaCyc_GJJG_1623_MONOMER.
- H(+) + a peptidoglycan with D,D cross-link (E. faecium) + 4 D-alanine zwitterion + Undecaprenyl diphosphate <=> 2 a peptidoglycan dimer (E. faeciums) + 3 H2O in the intracellular. MNXR62358_i (EC 3.4.16.4), encoded by MetaCyc_GJJG_3662_MONOMER or MetaCyc_GJJG_4206_MONOMER or MetaCyc_GJJG_1087_MONOMER or MetaCyc_GJJG_2749_MONOMER.
- H(+) + a peptidoglycan dimer (E. faeciums) + Undecaprenyl diphosphate <=> 2 N-acetylmuramoyl-L-alanyl-D-isoglutaminyl-N-(β-D-asparaginyl)-L-lysyl-D-alanyl-D-alanine-diphosphoundecaprenyl-N-acetylglucosamine in the intracellular. MNXR62357_i (EC 2.4.1.129), encoded by MetaCyc_GJJG_769_MONOMER or MetaCyc_GJJG_1057_MONOMER or MetaCyc_GJJG_3027_MONOMER.
- a peptidoglycan dimer (meso-diaminopimelate containing) + 2 H2O <=> a peptidoglycan with D,D cross-links (meso-diaminopimelate containing) + 2 D-alanine zwitterion + Undecaprenyl diphosphate in the intracellular. MNXR62348_i (EC 3.4.16.4), encoded by MetaCyc_GJJG_3662_MONOMER or MetaCyc_GJJG_4206_MONOMER or MetaCyc_GJJG_1087_MONOMER or MetaCyc_GJJG_2749_MONOMER.
- H(+) + a peptidoglycan with D,D cross-link (S. aureus) + 4 D-alanine zwitterion + Undecaprenyl diphosphate <=> 2 a peptidoglycan dimer (S. aureus) + 3 H2O in the intracellular. MNXR62278_i (EC 3.4.16.4), encoded by MetaCyc_GJJG_3662_MONOMER or MetaCyc_GJJG_4206_MONOMER or MetaCyc_GJJG_1087_MONOMER or MetaCyc_GJJG_2749_MONOMER.
- H(+) + a peptidoglycan dimer (S. aureus) + Undecaprenyl diphosphate <=> 2 undecaprenyldiphospho-N-acetyl-(N-acetylglucosaminyl)muramoyl-L-alanyl-D-isoglutaminyl-(glycyl)5-L-lysyl-D-alanyl-D-alanine in the intracellular. MNXR62347_i (EC 2.4.1.129), encoded by MetaCyc_GJJG_769_MONOMER or MetaCyc_GJJG_1057_MONOMER or MetaCyc_GJJG_3027_MONOMER.
- D-alanine zwitterion + a N-acetylglucosamine--N-acetylmuramyl-(tetrapeptide) pyrophosphoryl-undecaprenol <=> a lipid II + H2O in the intracellular. MNXR19851_i (EC 3.4.16.4), encoded by MetaCyc_GJJG_3662_MONOMER or MetaCyc_GJJG_4206_MONOMER or MetaCyc_GJJG_1087_MONOMER or MetaCyc_GJJG_2749_MONOMER.
- undecaprenyldiphosphonato-N-acetyl-(N-acetylglucosaminyl)muramoyl-L-alanyl-gamma-D-glutamyl-L-lysyl-D-alanyl-D-alanine + peptidoglycan <=> peptidoglycan + Undecaprenyl diphosphate in the intracellular. MNXR61525_i (EC 2.4.1.129), encoded by MetaCyc_GJJG_769_MONOMER or MetaCyc_GJJG_1057_MONOMER or MetaCyc_GJJG_3027_MONOMER.
- H(+) + a peptidoglycan dimer (meso-diaminopimelate containing) + Undecaprenyl diphosphate <=> 2 N-acetylmuramoyl-L-alanyl-D-glutamyl-meso-2,6-diaminopimelyl-D-alanyl-D-alanine-diphosphoundecaprenyl-N-acetylglucosamine in the intracellular. MNXR63920_i (EC 2.4.1.129), encoded by MetaCyc_GJJG_4181_MONOMER or MetaCyc_GJJG_769_MONOMER or MetaCyc_GJJG_1057_MONOMER or MetaCyc_GJJG_3027_MONOMER.
- H(+) + a peptidoglycan dimer (tetrapeptide) + Undecaprenyl diphosphate <=> 2 N-acetylmuramoyl-L-alanyl-D-isoglutaminyl-N-(β-D-asparaginyl)-L-lysyl-D-alanine-diphosphoundecaprenyl-N-acetylglucosamine in the intracellular. MNXR62355_i (EC 2.4.1.129), encoded by MetaCyc_GJJG_769_MONOMER or MetaCyc_GJJG_1057_MONOMER or MetaCyc_GJJG_3027_MONOMER.
- 2 Fe(2+) + 2 dioxygen <=> 2 Fe(3+) + 2 superoxide in the intracellular. MNXR22215_i, no gene assigned.
- H(+) + Fe(2+) + hydrogen peroxide <=> Fe(3+) + H2O + hydroxyl in the intracellular. MNXR62621_i, no gene assigned.
- H(+) + 8-oxo-GTP <=> GTP + hydroxyl in the intracellular. MNXR62371_i, no gene assigned.
- H(+) + 8-oxo-dGTP <=> dGTP(3-) + hydroxyl in the intracellular. MNXR62372_i, no gene assigned.
- H(+) + 2-iminoacetate + hydrogen peroxide <=> glycine + dioxygen in the intracellular. MNXR22261_i (EC 1.4.3.19), encoded by MetaCyc_GJJG_3824_MONOMER or MetaCyc_GJJG_4369_MONOMER.
- H2O + 4-hydroxy-2-nonenal-[Cys-Gly] conjugate <=> glycine + 4-hydroxy-2-nonenal-[L-Cys] conjugate in the intracellular. MNXR63160_i (EC 3.4.11.2), encoded by MetaCyc_GJJG_1929_MONOMER.
- S-alkyl-L-cysteine + glycine <=> a [Cys-Gly]-S-conjugate + H2O in the intracellular. MNXR36124_i (EC 3.4.11.2), encoded by MetaCyc_GJJG_1929_MONOMER.
- 7 H(+) + nitrite + 6 a reduced cytochrome c552 <=> 6 an oxidized cytochrome c552 + NH4(+) + 2 H2O in the intracellular. MNXR24220_i (EC 1.7.2.2), no gene assigned.
- 4 H(+) + H2O + 4 porphobilinogen(1-) <=> 4 H(+) + 4 NH4(+) + hydroxymethylbilane in the intracellular. MNXR37222_i (EC 2.5.1.61), encoded by MetaCyc_GJJG_524_MONOMER.
- H2O + uroporphyrinogen III(8-) <=> hydroxymethylbilane in the intracellular. MNXR32575_i (EC 4.2.1.75), encoded by MetaCyc_GJJG_523_MONOMER.
- pyruvate + hydroxylamine <=> H2O + pyruvate oxime in the intracellular. MNXR22557_i, no gene assigned.
- pyruvate + L-2,4-diazaniumylbutyrate <=> L-alanine zwitterion + L-aspartate 4-semialdehyde in the intracellular. L-2,4-Diaminobutanoate:pyruvate aminotransferase (EC 2.6.1.46), encoded by MetaCyc_GJJG_1597_MONOMER or MetaCyc_GJJG_2100_MONOMER. KEGG R02293.
- L-cysteine zwitterion + a [ThiI sulfur-carrier protein]-L-cysteine <=> a [ThiI sulfur-carrier protein]-S-sulfanylcysteine + L-alanine zwitterion in the intracellular. MNXR49832_i (EC 2.8.1.7), encoded by MetaCyc_GJJG_1185_MONOMER or MetaCyc_GJJG_2240_MONOMER or MetaCyc_GJJG_2884_MONOMER.
- a ThiI sulfur-carrier protein + AMP + a thiocarboxy-adenylated-[ThiS-Protein] <=> a [ThiI sulfur-carrier protein]-S-sulfanylcysteine + a carboxy-adenylated-[ThiS sulfur-carrier protein] in the intracellular. MNXR24016_i, no gene assigned.
- pyruvate + AH2 <=> (S)-lactate + an oxidized electron acceptor in the intracellular. MNXR62000_i, encoded by MetaCyc_GJJG_4297_MONOMER.
- AH2 + 3'-ketolactose <=> an oxidized electron acceptor + alpha-lactose in the intracellular. MNXR62003_i (EC 1.1.99.13), no gene assigned.
- 4 H(+) + 2 4-hydroxy-1-pyrroline-2-carboxylate + AH2 <=> 2 cis-4-hydroxy-D-proline zwitterion + an oxidized electron acceptor in the intracellular. MNXR63425_i (EC 1.5.1.-), no gene assigned.
- alpha-lactose <=> beta-(1->6)-galactobiose in the intracellular. MNXR63914_i (EC 3.2.1.-), encoded by MetaCyc_GJJG_881_MONOMER.
- 3'-phospho-L-histidine + alpha-lactose <=> lactose 6-phosphate + a [protein]-L-histidine in the intracellular. MNXR62005_i (EC 2.7.1.69), encoded by MetaCyc_GJJG_3289_MONOMER or MetaCyc_GJJG_3772_MONOMER or MetaCyc_GJJG_4075_MONOMER or MetaCyc_GJJG_4382_MONOMER or MetaCyc_GJJG_4486_MONOMER or MetaCyc_GJJG_894_MONOMER or MetaCyc_GJJG_895_MONOMER or MetaCyc_GJJG_896_MONOMER or MetaCyc_GJJG_2661_MONOMER.
- H2O + a [protein]-L-histidine + D-fructofuranose 1-phosphate(2-) <=> keto-D-fructose + 3'-phospho-L-histidine in the intracellular. MNXR61950_i (EC 2.7.1.69), encoded by MetaCyc_GJJG_3289_MONOMER or MetaCyc_GJJG_3772_MONOMER or MetaCyc_GJJG_4075_MONOMER or MetaCyc_GJJG_4382_MONOMER or MetaCyc_GJJG_4486_MONOMER or MetaCyc_GJJG_894_MONOMER or MetaCyc_GJJG_895_MONOMER or MetaCyc_GJJG_896_MONOMER or MetaCyc_GJJG_2661_MONOMER.
- H(+) + ADP + beta-D-fructofuranose 6-phosphate(2-) <=> keto-D-fructose + ATP in the intracellular. MNXR37417_i (EC 2.7.1.4), encoded by MetaCyc_GJJG_3665_MONOMER.
- sucrose + 3'-phospho-L-histidine <=> a [protein]-L-histidine + sugar phosphate in the intracellular. MNXR61610_i (EC 2.7.1.69), encoded by MetaCyc_GJJG_4381_MONOMER or MetaCyc_GJJG_3289_MONOMER or MetaCyc_GJJG_3772_MONOMER or MetaCyc_GJJG_4075_MONOMER or MetaCyc_GJJG_4382_MONOMER or MetaCyc_GJJG_4486_MONOMER or MetaCyc_GJJG_894_MONOMER or MetaCyc_GJJG_895_MONOMER or MetaCyc_GJJG_896_MONOMER or MetaCyc_GJJG_2661_MONOMER.
- pyruvate + 3'-phospho-L-histidine <=> a [protein]-L-histidine + phosphoenolpyruvate in the intracellular. MNXR61613_i (EC 2.7.3.9), encoded by MetaCyc_GJJG_28_MONOMER or MetaCyc_GJJG_2660_MONOMER.
- H(+) + a protein N-phospho-L-histidine + ADP <=> ATP + a [protein]-L-histidine in the intracellular. MNXR19579_i (EC 2.7.13.3), encoded by MetaCyc_GJJG_3157_MONOMER.
- oxaloacetate + phosphate <=> bicarbonate + phosphoenolpyruvate in the intracellular. MNXR6776_i (EC 4.1.1.31), encoded by MetaCyc_GJJG_758_MONOMER.
- H(+) + ADP + phosphate + 3-methylglutaconyl-CoA <=> ATP + bicarbonate + 3-methylcrotonyl-CoA in the intracellular. MNXR62030_i (EC 6.4.1.4), encoded by MetaCyc_GJJG_3446_MONOMER or MetaCyc_GJJG_3448_MONOMER or MetaCyc_GJJG_4617_MONOMER.
- H(+) + [protein]-disulfide + NADPH <=> [protein]-dithiol + NADP(+) in the intracellular. protein-dithiol:NADP+ oxidoreductase (EC 1.8.1.8), encoded by MetaCyc_GJJG_3150_MONOMER or MetaCyc_GJJG_648_MONOMER. KEGG R03914.
- (4S)-4-hydroxy-2,3,4,5-tetrahydro-(2S)-dipicolinate + NADPH + H(+) <=> (S)-2,3,4,5-tetrahydrodipicolinate(2-) + NADP(+) + H2O in the intracellular. RXN-14014, encoded by MetaCyc_GJJG_3012_MONOMER.
- H2O + phenyl acetate <=> H(+) + acetate + phenol in the intracellular. phenyl acetate acetylhydrolase (EC 3.1.1.2), encoded by MetaCyc_GJJG_3235_MONOMER. KEGG R01241, R07342.
- H(+) + phenol + sulfate <=> aryl sulfate + H2O in the intracellular. aryl-sulfate sulfohydrolase (EC 3.1.6.1), encoded by MetaCyc_GJJG_1414_MONOMER or MetaCyc_GJJG_2094_MONOMER or MetaCyc_GJJG_3378_MONOMER or MetaCyc_GJJG_3380_MONOMER or MetaCyc_GJJG_2097_MONOMER. KEGG R01243.
- (5-hydroxyindol-3-yl)acetaldehyde + L-cysteine zwitterion <=> 5-hydroxyindole thiazolidine carboxylate + H2O in the intracellular. MNXR21031_i, no gene assigned.
- H(+) + HSO(3)(-) <=> HSO(3)(-) in the intracellular. MNXR23192_i, no gene assigned.
- H(+) + CoA + itaconate(2-) + GTP <=> itaconyl-CoA(5-) + GDP(2-) + phosphate in the intracellular. Itaconate:CoA ligase (GDP-forming) (EC 6.2.1.4), encoded by MetaCyc_GJJG_3342_MONOMER. KEGG R02405.
- H(+) + guanosine 3',5'-bis(diphosphate) + AMP <=> ATP + GDP(2-) in the intracellular. MNXR55552_i (EC 2.7.6.5), encoded by MetaCyc_GJJG_256_MONOMER or MetaCyc_GJJG_983_MONOMER.
- H2O + dGDP + an oxidized NrdH glutaredoxin-like protein <=> GDP(2-) + a reduced NrdH glutaredoxin-like protein in the intracellular. MNXR63988_i (EC 1.17.4.-), no gene assigned.
- H2O + dADP + an oxidized NrdH glutaredoxin-like protein <=> ADP + a reduced NrdH glutaredoxin-like protein in the intracellular. MNXR63987_i (EC 1.17.4.-), no gene assigned.
- CDP + an oxidized NrdH glutaredoxin-like protein <=> H2O + dCDP + a reduced NrdH glutaredoxin-like protein in the intracellular. MNXR62119_i (EC 1.17.4.-), no gene assigned.
- UDP + a reduced NrdH glutaredoxin-like protein <=> H2O + dUDP + an oxidized NrdH glutaredoxin-like protein in the intracellular. MNXR63986_i (EC 1.17.4.-), no gene assigned.
- CoA + 6-O-acetyl-beta-D-galactoside <=> acetyl-CoA(4-) + a beta-D-galactoside in the intracellular. Acyl-CoA:beta-D-galactoside 6-acetyltransferase (EC 2.3.1.18), encoded by MetaCyc_GJJG_290_MONOMER or MetaCyc_GJJG_2136_MONOMER. KEGG R02616.
- CoA + N-acetoxyarylamine <=> an N-hydroxy-arylamine + acetyl-CoA(4-) in the intracellular. Acetyl-CoA:N-hydroxyarylamine O-acetyltransferase (EC 2.3.1.118), encoded by MetaCyc_GJJG_4003_MONOMER. KEGG R08386.
- H2O + 3-[(3aS,4S,5R,7aS)-5-hydroxy-7a-methyl-1-oxo-octahydro-1H-inden-4-yl]-3-oxopropanoyl-CoA <=> H(+) + 3-[(3aS,4S,5R,7aS)-5-hydroxy-7a-methyl-1-oxo-octahydro-1H-indene-4-carboxylate + acetyl-CoA(4-) in the intracellular. MNXR22346_i (EC 3.1.2.-), no gene assigned.
- H(+) + CoA + dTDP-4-acetamido-4,6-dideoxy-D-galactose <=> dTDP-4-amino-4,6-dideoxy-D-galactose + acetyl-CoA(4-) in the intracellular. TDPFUCACTRANS-RXN.c (EC 2.3.1.-, 2.3.1.210), no gene assigned. KEGG R10142.
- acetoacetate + butanoyl-CoA <=> butyrate + acetoacetyl-CoA in the intracellular. MNXR61623_i (EC 2.8.3.9), no gene assigned.
- H(+) + butyrate + 1,2-dibutyrin <=> tributyrin + H2O in the intracellular. MNXR10776_i (EC 3.1.1.13, 3.1.1.2, 3.1.1.3), encoded by MetaCyc_GJJG_2304_MONOMER.
- alpha-maltotriose + glucan <=> D-glucopyranose + glucan in the intracellular. MNXR62592_i (EC 2.4.1.25), encoded by MetaCyc_GJJG_4179_MONOMER.
- H2O + pullulans <=> alpha-maltotriose in the intracellular. MNXR59098_i (EC 3.2.1.135, 3.2.1.41, 3.2.1.54), encoded by MetaCyc_GJJG_4164_MONOMER.
- H2O + alpha,alpha-trehalose 6-phosphate(2-) <=> beta-D-glucose + beta-D-glucose 6-phosphate(2-) in the intracellular. MNXR24841_i (EC 3.2.1.93), encoded by MetaCyc_GJJG_2758_MONOMER.
- H2O + 6-phosphonato-beta-D-glucosyl-(1->4)-D-glucose(2-) <=> beta-D-glucose + beta-D-glucose 6-phosphate(2-) in the intracellular. MNXR61839_i (EC 3.2.1.86), encoded by MetaCyc_GJJG_3886_MONOMER or MetaCyc_GJJG_897_MONOMER.
- H2O + maltose 6'-phosphate(2-) <=> beta-D-glucose + beta-D-glucose 6-phosphate(2-) in the intracellular. MNXR20531_i (EC 3.2.1.122), encoded by MetaCyc_GJJG_3479_MONOMER.
- H2O + methyl β-D-glucoside 6-phosphate <=> methanol + beta-D-glucose 6-phosphate(2-) in the intracellular. MNXR63976_i (EC 3.2.1.86), encoded by MetaCyc_GJJG_3886_MONOMER or MetaCyc_GJJG_897_MONOMER.
- beta-D-fructofuranose + beta-D-glucose 6-phosphate(2-) <=> sucrose 6(F)-phosphate(2-) + H2O in the intracellular. MNXR19759_i (EC 3.2.1.26), encoded by MetaCyc_GJJG_3664_MONOMER.
- H2O + XXLG xyloglucan oligosaccharide <=> beta-D-galactose + XXXG xyloglucan oligosaccharide in the intracellular. MNXR22116_i (EC 3.2.1.23), encoded by MetaCyc_GJJG_881_MONOMER.
- H2O + XLXG xyloglucan oligosaccharide <=> beta-D-galactose + XXXG xyloglucan oligosaccharide in the intracellular. MNXR22117_i (EC 3.2.1.23), encoded by MetaCyc_GJJG_881_MONOMER.
- 2 H2O + XLLG xyloglucan oligosaccharide <=> 2 beta-D-galactose + XXXG xyloglucan oligosaccharide in the intracellular. MNXR22118_i (EC 3.2.1.23), encoded by MetaCyc_GJJG_881_MONOMER.
- 2 H(+) + S-adenosyl-L-homocysteine + cobalt-precorrin-6A <=> S-adenosyl-L-methionine + cobalt-precorrin-5B in the intracellular. MNXR9218_i (EC 2.1.1.195), no gene assigned.
- H2O + cobalt-precorrin-5A <=> H(+) + cobalt-precorrin-5B + acetaldehyde in the intracellular. MNXR9226_i (EC 3.7.1.12), no gene assigned.
- 2 H2O + acetaldehyde <=> hydrogen peroxide + ethanol in the intracellular. MNXR1047_i (EC 1.11.1.6), encoded by MetaCyc_GJJG_3333_MONOMER or MetaCyc_GJJG_4385_MONOMER.
- ethanol + phosphate <=> ethyl phosphate(2-) + H2O in the intracellular. MNXR23435_i (EC 3.1.3.1), encoded by MetaCyc_GJJG_2232_MONOMER or MetaCyc_GJJG_4556_MONOMER or MetaCyc_GJJG_1393_MONOMER.
- S-adenosyl-L-homocysteine + cobalt-precorrin-5A <=> S-adenosyl-L-methionine + cobalt-precorrin-4 in the intracellular. MNXR37817_i (EC 2.1.1.133), encoded by MetaCyc_GJJG_100_MONOMER.
- H(+) + S-adenosyl-L-methionine + cobalt-precorrin-3 <=> S-adenosyl-L-homocysteine + cobalt-precorrin-4 in the intracellular. MNXR37816_i (EC 2.1.1.131), encoded by MetaCyc_GJJG_100_MONOMER.
- H(+) + S-adenosyl-L-homocysteine + cobalt-precorrin-3 <=> S-adenosyl-L-methionine + cobalt-precorrin-2 in the intracellular. MNXR37815_i (EC 2.1.1.151), no gene assigned.
- H(+) + S-adenosyl-L-homocysteine + ubiquinol-9 <=> S-adenosyl-L-methionine + 3-demethylubiquinol-9 in the intracellular. MNXR35271_i (EC 2.1.1.64), encoded by MetaCyc_GJJG_1606_MONOMER.